A KEGG organism pathway
Organism: Paraburkholderia kirstenboschensis (Prokaryotes > Bacteria > Betaproteobacteria > Paraburkholderia)
Genes are placed on KEGG's reference pathway by orthology. The organism may not use every step.

Reaction sequence 1 (genes listed for only part of it):
Step 1: L-Glutamate => 4-Aminobutanoate. Reaction R00261. No gene is listed for this step.
Step 2: 4-Aminobutanoate <=> Succinate semialdehyde. 4-Aminobutanoate + 2-Oxoglutarate <=> Succinate semialdehyde + L-Glutamate (R01648, EC 2.6.1.19). Catalysed by 4-aminobutyrate aminotransferase: RW095_11200.
Step 3: Succinate semialdehyde => Succinate. Succinate semialdehyde + NAD+ + H2O <=> Succinate + NADH + H+ (R00713, EC 1.2.1.16). Catalysed by succinate-semialdehyde dehydrogenase / glutarate-semialdehyde dehydrogenase: RW095_15460, RW095_15855, RW095_19690, RW095_00890, RW095_24605, RW095_28765, gabD (RW095_11205), RW095_12370. Alternatively: Succinate semialdehyde + NADP+ + H2O <=> Succinate + NADPH + H+ (R00714, EC 1.2.1.16, 1.2.1.79). Catalysed by succinate-semialdehyde dehydrogenase / glutarate-semialdehyde dehydrogenase: RW095_15460, RW095_15855, RW095_19690, RW095_00890, RW095_24605, RW095_28765, gabD, RW095_12370.

Reaction sequence 2 (genes listed for only part of it):
Step 1: Acetyl-CoA <=> Acetoacetyl-CoA. 2 Acetyl-CoA <=> CoA + Acetoacetyl-CoA (R00238, EC 2.3.1.9). Catalysed by acetyl-CoA C-acetyltransferase: RW095_08585, RW095_27420, bktB (RW095_27445), RW095_27755, RW095_29505, RW095_36165.
Step 2: Acetoacetyl-CoA + Acetyl-CoA => (S)-3-Hydroxy-3-methylglutaryl-CoA. Reaction R01978. No gene is listed for this step.
Step 3: (S)-3-Hydroxy-3-methylglutaryl-CoA => Acetoacetate + Acetyl-CoA. (S)-3-Hydroxy-3-methylglutaryl-CoA <=> Acetyl-CoA + Acetoacetate (R01360, EC 4.1.3.4). Catalysed by hydroxymethylglutaryl-CoA lyase: RW095_15280, RW095_36095, RW095_37950, RW095_10320.
Step 4: Acetoacetate <=> (R)-3-Hydroxybutanoate. (R)-3-Hydroxybutanoate + NAD+ <=> Acetoacetate + NADH + H+ (R01361, EC 1.1.1.30). Catalysed by 3-hydroxybutyrate dehydrogenase: RW095_30930.
Step 5: From the product of step 3: Acetoacetate => Acetone. Reaction R01366. No gene is listed for this step.

Further reactions:
* Acetoacetate <=> Acetoacetyl-CoA. Succinyl-CoA + Acetoacetate <=> Succinate + Acetoacetyl-CoA (R00410, EC 2.8.3.5). Catalysed by 3-oxoacid CoA-transferase subunit A: RW095_24470; 3-oxoacid CoA-transferase subunit B: RW095_24475.
* Acetoacetyl-CoA <=> Acetoacetate. Acetoacetyl-CoA + Acetate <=> Acetoacetate + Acetyl-CoA (R01359, EC 2.8.3.8). Catalysed by acetate CoA/acetoacetate CoA-transferase alpha subunit: RW095_02490; acetate CoA/acetoacetate CoA-transferase beta subunit: RW095_02495.
* Methyl acetate => Methanol. Methyl acetate + H2O <=> Acetate + Methanol (R10705, EC 3.1.1.114). Catalysed by methyl acetate hydrolase: RW095_02025, RW095_08235.
* Succinate <=> Fumarate. Quinone + Succinate <=> Hydroquinone + Fumarate (R02164, EC 1.3.5.1). Catalysed by succinate dehydrogenase flavoprotein subunit: sdhA (RW095_15700), sdhA (RW095_16495); succinate dehydrogenase iron-sulfur subunit: RW095_15705, RW095_16490; succinate dehydrogenase cytochrome b subunit: sdhC (RW095_15690), sdhC (RW095_16505); succinate dehydrogenase membrane anchor subunit: sdhD (RW095_15695), sdhD (RW095_16500).
* (R)-Malate <=> Pyruvate. (R)-Malate + NAD+ <=> Pyruvate + CO2 + NADH + H+ (R00215, EC 1.1.1.83). Catalysed by tartrate dehydrogenase/decarboxylase / D-malate dehydrogenase: RW095_17810, RW095_07325, RW095_12325.
* Pyruvate => (S)-2-Acetolactate. (S)-2-Acetolactate + CO2 <=> 2 Pyruvate (R00226, EC 2.2.1.6). Catalysed by acetolactate synthase I/II/III large subunit: RW095_34745, RW095_40295, RW095_40795; acetolactate synthase I/III small subunit: ilvN (RW095_40800).
* Butanal => Butanoyl-CoA. Butanal + CoA + NAD+ <=> Butanoyl-CoA + NADH + H+ (R01172, EC 1.2.1.10). Catalysed by acetaldehyde dehydrogenase: RW095_04155.
* Butanoyl-CoA => Crotonoyl-CoA. Butanoyl-CoA + FAD <=> FADH2 + Crotonoyl-CoA (R01175, EC 1.3.8.1). Catalysed by butyryl-CoA dehydrogenase: RW095_36155.
* Crotonoyl-CoA => Butanoyl-CoA. Butanoyl-CoA + NAD+ <=> Crotonoyl-CoA + NADH + H+ (R01171, EC 1.3.1.44). Catalysed by enoyl-[acyl-carrier protein] reductase / trans-2-enoyl-CoA reductase (NAD+): fabV (RW095_28080).
* Butanoyl-CoA <=> Butanoic acid. Butanoyl-CoA + Acetate <=> Butanoic acid + Acetyl-CoA (R01179, EC 2.8.3.8). Catalysed by acetate CoA/acetoacetate CoA-transferase alpha subunit: RW095_02490; acetate CoA/acetoacetate CoA-transferase beta subunit: RW095_02495.
* Crotonoyl-CoA <=> (S)-3-Hydroxybutanoyl-CoA. (S)-3-Hydroxybutanoyl-CoA <=> Crotonoyl-CoA + H2O (R03026, EC 4.2.1.150, 4.2.1.17). Catalysed by enoyl-CoA hydratase: RW095_33075; short-chain-enoyl-CoA hydratase: RW095_19895, RW095_00850.
* (S)-3-Hydroxybutanoyl-CoA <=> Acetoacetyl-CoA. (S)-3-Hydroxybutanoyl-CoA + NAD+ <=> Acetoacetyl-CoA + NADH + H+ (R01975, EC 1.1.1.35). Catalysed by 3-hydroxyacyl-CoA dehydrogenase: RW095_24685, RW095_27750, RW095_37250.
* (S)-3-Hydroxybutanoyl-CoA <=> Acetoacetyl-CoA. (S)-3-Hydroxybutanoyl-CoA + NADP+ <=> Acetoacetyl-CoA + NADPH + H+ (R01976, EC 1.1.1.157). Catalysed by 3-hydroxybutyryl-CoA dehydrogenase: RW095_15570, RW095_00770, RW095_00860, RW095_41020.
* (R)-3-Hydroxybutanoyl-CoA <=> Acetoacetyl-CoA. (R)-3-Hydroxybutanoyl-CoA + NADP+ <=> Acetoacetyl-CoA + NADPH + H+ (R01977, EC 1.1.1.36). Catalysed by acetoacetyl-CoA reductase: RW095_14555, phbB (RW095_08590), RW095_27425.
* (R)-3-Hydroxybutanoyl-CoA <=> Crotonoyl-CoA. (R)-3-Hydroxybutanoyl-CoA <=> Crotonoyl-CoA + H2O (R03027, EC 4.2.1.55). Catalysed by 3-hydroxybutyryl-CoA dehydratase: RW095_05140, RW095_22760, RW095_05155.
* (R)-3-Hydroxybutanoyl-CoA <=> Poly-beta-hydroxybutyrate. n (R)-3-Hydroxybutanoyl-CoA <=> Poly-beta-hydroxybutyrate + n CoA (R04254, EC 2.3.1.304). Catalysed by poly[(R)-3-hydroxyalkanoate] polymerase subunit PhaC: phaC (RW095_27415).
* Poly-beta-hydroxybutyrate <=> (R)-3-((R)-3-Hydroxybutanoyloxy)butanoate. Poly-beta-hydroxybutyrate + H2O <=> Poly[(R)-3-hydroxybutanoate]x + (R)-3-((R)-3-Hydroxybutanoyloxy)butanoate (R05118, EC 3.1.1.75). Catalysed by poly(3-hydroxybutyrate) depolymerase: phaZ (RW095_15580), phaZ (RW095_40245).
* (R)-3-((R)-3-Hydroxybutanoyloxy)butanoate <=> (R)-3-Hydroxybutanoate. (R)-3-((R)-3-Hydroxybutanoyloxy)butanoate + H2O <=> 2 (R)-3-Hydroxybutanoate (R00048, EC 3.1.1.22). Catalysed by hydroxybutyrate-dimer hydrolase: RW095_11955.
* Maleic acid <=> Fumarate (R01087, EC 5.2.1.1). Catalysed by maleate isomerase: RW095_04930, RW095_07175, RW095_07335.
* Succinyl-CoA <=> Succinate. Succinyl-CoA + Acetate <=> Acetyl-CoA + Succinate (R10343, EC 2.8.3.18). Catalysed by succinyl-CoA:acetate CoA-transferase: RW095_09605.

Compounds on the reference map, across all species:
Pyruvate; Acetyl-CoA; L-Glutamate; 2-Oxoglutarate; Succinate; Succinyl-CoA; Fumarate; Methanol; Butanoyl-CoA; Acetoacetate; Acetone; Succinate semialdehyde; Butanoic acid; Acetoacetyl-CoA; 4-Aminobutanoate; (S)-3-Hydroxy-3-methylglutaryl-CoA; (R)-Malate; Diacetyl; (R)-Acetoin; Crotonoyl-CoA; 4-Hydroxybutanoic acid; (R)-3-Hydroxybutanoate; (S)-3-Hydroxybutanoyl-CoA; Maleic acid; Butanal; (S)-Acetoin; Propan-2-ol; Vinylacetyl-CoA; Glutaconyl-1-CoA; Butanoylphosphate; 2-Hydroxyglutarate; (R,R)-Butane-2,3-diol; (S,S)-Butane-2,3-diol; 2-Hydroxyglutaryl-CoA; (R)-3-Hydroxybutanoyl-CoA; (R)-3-((R)-3-Hydroxybutanoyloxy)butanoate; (S)-2-Acetolactate; 1-Butanol; Poly-beta-hydroxybutyrate; 3-Butynoate; 3-Butyn-1-al; 3-Butyn-1-ol; 4-Hydroxybutyryl-CoA; Methyl acetate; meso-2,3-Butanediol; Propane; Butane

This pathway is Butanoate metabolism - Paraburkholderia kirstenboschensis.
KEGG pathway pkf00650
Class: Metabolism > Carbohydrate metabolism

Related pathways:
* Glycolysis / Gluconeogenesis; Citrate cycle (TCA cycle); Alanine, aspartate and glutamate metabolism; Arginine and proline metabolism; Pyruvate metabolism; Vitamin B6 metabolism
